Atrazine degradation - Geitlerinema sp. PCC 7407
KEGG pathway gei00791
Organism: Geitlerinema sp. PCC 7407 (Prokaryotes > Bacteria > Cyanobacteriota > Geitlerinema)
Derived from the reference map by orthology, which does not show that the pathway is active here.
Only part of this genome's gene assignments is listed here.
Class: Metabolism > Xenobiotics biodegradation and metabolism

## Reactions
  Urea => CO2. Urea + H2O <=> CO2 + 2 Ammonia (R00131, EC 3.5.1.5). Catalysed by urease subunit alpha: GEI7407_2699; urease subunit beta: GEI7407_2698; urease subunit gamma: GEI7407_2697.
  Urea => HCO3-. Urea + 2 H2O <=> HCO3- + 2 Ammonia (R13420, EC 3.5.1.5). Catalysed by urease subunit alpha: GEI7407_2699; urease subunit beta: GEI7407_2698; urease subunit gamma: GEI7407_2697.
